# DNA replication - Allobaculum sp. Allo2
KEGG pathway allo03030
Organism: Allobaculum sp. Allo2 (Prokaryotes > Bacteria > other Bacillota > Allobaculum)
Derived from the reference map by orthology, which does not show that the pathway is active here.
Only part of this genome's gene assignments is listed here.
Class: Genetic Information Processing > Replication and repair

[Genes]
  dnaE (KWG61_06320): DNA polymerase III subunit alpha [K02337; EC 2.7.7.7]
  dnaN (KWG61_02300): DNA polymerase III subunit beta [K02338; EC 2.7.7.7]
  holA (KWG61_10465): DNA polymerase III subunit delta [K02340; EC 2.7.7.7]
